A KEGG organism pathway
Organism: Leptogranulimonas caecicola (Prokaryotes > Bacteria > Actinomycetota > Leptogranulimonas)
Derived from the reference map by orthology, which does not show that the pathway is active here.

Reaction sequence 1 (genes listed for only part of it):
1) CO2 + D-Ribulose 1,5-bisphosphate => 3-Phospho-D-glycerate. Reaction R00024. No gene is listed for this step.
2) 3-Phospho-D-glycerate => 3-Phospho-D-glyceroyl phosphate. ATP + 3-Phospho-D-glycerate <=> ADP + 3-Phospho-D-glyceroyl phosphate (R01512, EC 2.7.2.3). Catalysed by phosphoglycerate kinase: pgk (ATTO_06580).
3) 3-Phospho-D-glyceroyl phosphate => D-Glyceraldehyde 3-phosphate. D-Glyceraldehyde 3-phosphate + Orthophosphate + NAD+ <=> 3-Phospho-D-glyceroyl phosphate + NADH + H+ (R01061, EC 1.2.1.12). Catalysed by glyceraldehyde 3-phosphate dehydrogenase (phosphorylating): gapA (ATTO_06570).
4) D-Glyceraldehyde 3-phosphate <=> Glycerone phosphate (R01015, EC 5.3.1.1). Catalysed by triosephosphate isomerase (TIM): tpiA (ATTO_06590).
5) D-Glyceraldehyde 3-phosphate + Glycerone phosphate => D-Fructose 1,6-bisphosphate. D-Fructose 1,6-bisphosphate <=> Glycerone phosphate + D-Glyceraldehyde 3-phosphate (R01068, EC 4.1.2.13). Catalysed by fructose-bisphosphate aldolase, class II: ATTO_13640.
6) D-Fructose 1,6-bisphosphate => D-Fructose 6-phosphate. D-Fructose 1,6-bisphosphate + H2O <=> D-Fructose 6-phosphate + Orthophosphate (R00762, EC 3.1.3.11). Catalysed by fructose-1,6-bisphosphatase III: fbp (ATTO_07540).
7) D-Fructose 6-phosphate + D-Glyceraldehyde 3-phosphate <=> D-Erythrose 4-phosphate + D-Xylulose 5-phosphate (R01067, EC 2.2.1.1). Catalysed by transketolase: ATTO_00940, ATTO_00950.
8) D-Erythrose 4-phosphate + Glycerone phosphate => Sedoheptulose 1,7-bisphosphate. Sedoheptulose 1,7-bisphosphate <=> Glycerone phosphate + D-Erythrose 4-phosphate (R01829, EC 4.1.2.13). Catalysed by fructose-bisphosphate aldolase, class II: ATTO_13640.
9) From the product of step 7: D-Erythrose 4-phosphate + D-Fructose 6-phosphate => Sedoheptulose 7-phosphate + D-Glyceraldehyde 3-phosphate. Sedoheptulose 7-phosphate + D-Glyceraldehyde 3-phosphate <=> D-Erythrose 4-phosphate + D-Fructose 6-phosphate (R08575, EC 2.2.1.2). Catalysed by transaldolase: tal (ATTO_00970).
10) From the product of step 8: Sedoheptulose 1,7-bisphosphate => Sedoheptulose 7-phosphate. Reaction R01845. No gene is listed for this step.
11) Sedoheptulose 7-phosphate + D-Glyceraldehyde 3-phosphate <=> D-Ribose 5-phosphate + D-Xylulose 5-phosphate (R01641, EC 2.2.1.1). Catalysed by transketolase: ATTO_00940, ATTO_00950.
12) D-Ribose 5-phosphate <=> D-Ribulose 5-phosphate (R01056, EC 5.3.1.6). Catalysed by ribose 5-phosphate isomerase B: ATTO_01910.
13) From the product of step 11: D-Xylulose 5-phosphate => D-Ribulose 5-phosphate. D-Ribulose 5-phosphate <=> D-Xylulose 5-phosphate (R01529, EC 5.1.3.1). Catalysed by ribulose-phosphate 3-epimerase: ATTO_01490, rpe (ATTO_07090).
14) D-Ribulose 5-phosphate => D-Ribulose 1,5-bisphosphate. Reaction R01523. No gene is listed for this step.

Reaction sequence 2 (genes listed for only part of it):
1) Phosphoenolpyruvate => Oxaloacetate. Orthophosphate + Oxaloacetate <=> H2O + Phosphoenolpyruvate + CO2 (R00345, EC 4.1.1.31). Catalysed by phosphoenolpyruvate carboxylase: ppc (ATTO_05910).
2) Oxaloacetate <=> L-Aspartate. Reaction R00355. No gene is listed for this step.
3) L-Aspartate <=> Oxaloacetate. Reaction R00355. No gene is listed for this step.
4) Oxaloacetate => Phosphoenolpyruvate. ATP + Oxaloacetate <=> ADP + Phosphoenolpyruvate + CO2 (R00341, EC 4.1.1.49). Catalysed by phosphoenolpyruvate carboxykinase (ATP): pckA (ATTO_10640).

Further reactions:
  Pyruvate => Phosphoenolpyruvate. ATP + Pyruvate + Orthophosphate <=> AMP + Phosphoenolpyruvate + Diphosphate (R00206, EC 2.7.9.1). Catalysed by pyruvate, orthophosphate dikinase: ATTO_10030.

The pathway described above: Carbon fixation in photosynthetic organisms - Leptogranulimonas caecicola
KEGG pathway lcal00710
Class: Metabolism > Energy metabolism
